MapMan bin: Photosynthesis > calvin cycle > ribulose-1,5-bisphosphat carboxylase/oxygenase (RuBisCo) activity > RuBisCo regulation
Species: Gossypium hirsutum
Database: MapMan bin assignment (PLAZA 5.0)
Identifier: 1.2.1.3
Parent bin: Photosynthesis > calvin cycle > ribulose-1,5-bisphosphat carboxylase/oxygenase (RuBisCo) activity
Child terms with annotated genes: Photosynthesis > calvin cycle > ribulose-1,5-bisphosphat carboxylase/oxygenase (RuBisCo) activity > RuBisCo regulation > lysine N-methyltransferase (RbcMT) (2); Photosynthesis > calvin cycle > ribulose-1,5-bisphosphat carboxylase/oxygenase (RuBisCo) activity > RuBisCo regulation > ATP-dependent activase (RCA) (6); Photosynthesis > calvin cycle > ribulose-1,5-bisphosphat carboxylase/oxygenase (RuBisCo) activity > RuBisCo regulation > xylulose-1,5-bisphosphate phosphatase (CbbY) (2); Photosynthesis > calvin cycle > ribulose-1,5-bisphosphat carboxylase/oxygenase (RuBisCo) activity > RuBisCo regulation > carboxy-D-arabinitol-1-phosphatase (CA1PP) (2); Photosynthesis > calvin cycle > ribulose-1,5-bisphosphat carboxylase/oxygenase (RuBisCo) activity > RuBisCo regulation > rbcL-mRNA stability factor (MRL1) (2)

Photosynthesis > calvin cycle > ribulose-1,5-bisphosphat carboxylase/oxygenase (RuBisCo) activity > RuBisCo regulation > lysine N-methyltransferase (RbcMT) (2):
Gohir.A03G102200 Gohir.D02G127000

Photosynthesis > calvin cycle > ribulose-1,5-bisphosphat carboxylase/oxygenase (RuBisCo) activity > RuBisCo regulation > ATP-dependent activase (RCA) (6):
- Gohir.A04G084300
- Gohir.A06G166200
- Gohir.A10G221700
- Gohir.D04G123100
- Gohir.D06G171700
- Gohir.D10G234000

Photosynthesis > calvin cycle > ribulose-1,5-bisphosphat carboxylase/oxygenase (RuBisCo) activity > RuBisCo regulation > xylulose-1,5-bisphosphate phosphatase (CbbY) (2):
Gohir.A09G244700, Gohir.D09G245600

Photosynthesis > calvin cycle > ribulose-1,5-bisphosphat carboxylase/oxygenase (RuBisCo) activity > RuBisCo regulation > carboxy-D-arabinitol-1-phosphatase (CA1PP) (2):
- Gohir.D08G014000
- Gohir.A08G003700

Photosynthesis > calvin cycle > ribulose-1,5-bisphosphat carboxylase/oxygenase (RuBisCo) activity > RuBisCo regulation > rbcL-mRNA stability factor (MRL1) (2):
Gohir.A13G098800, Gohir.D13G094700
